Protoheme biosynthesis in Sinimarinibacterium flocculans

Class: Porphyrin-containing compound metabolism. Proteins placed by automatic annotation (unreviewed entries).

Sub-pathway: protoheme from protoporphyrin-IX
Step 1 of 1: protoporphyrin ferrochelatase (EC 4.98.1.1); coproporphyrin ferrochelatase (EC 4.99.1.9). Genes: hemH (C8D93_101542, A0A318EJW7)
  heme b + 2 H(+) = protoporphyrin IX + Fe(2+) [RHEA:22584]
  Fe-coproporphyrin III + 2 H(+) = coproporphyrin III + Fe(2+) [RHEA:49572]

Not placed at a step:
Other members. Genes: C8D93_11011 (A0A318E7M4)
